AGORA2 Propionibacterium namnetense SK182B JCVI: Transport, extracellular (part 1 of 3)
Organism: Propionibacterium namnetense SK182B JCVI
464 reactions and 117 genes.
Reactions are grouped by the subsystem they have in other AGORA2 strains.

- 1,2-Diacyl-sn-glycerol (dioctadecanoyl, n-C18:0) [extracellular] -> 1,2-Diacyl-sn-glycerol (dioctadecanoyl, n-C18:0) [cytoplasm]. 1,2 diacylglycerol transport (extracellular to cytoplasm, n-C18:0), no gene assigned.
- 1-hydroxy S-ibuprofen-glucuronide [extracellular] + H+ [extracellular] -> 1-hydroxy S-ibuprofen-glucuronide [cytoplasm] + H+ [cytoplasm]. Glucuronate transport in via proton symport (in),1-hydroxy S-ibuprofen-glucuronide, no gene assigned.
- 1-hydroxy S-ibuprofen [cytoplasm] -> 1-hydroxy S-ibuprofen [extracellular]. beta-glucuronidase reaction product export,1-hydroxy S-ibuprofen, no gene assigned.
- 1-OH-midazolam-glucuronide [extracellular] + H+ [extracellular] -> 1-OH-midazolam-glucuronide [cytoplasm] + H+ [cytoplasm]. Glucuronate transport in via proton symport 1-OH-midazolam-glucuronide, no gene assigned.
- 1-OH-midazolam [cytoplasm] -> 1-OH-midazolam [extracellular]. beta-glucuronidase reaction product export 1-OH-midazolam, no gene assigned.
- 2-hydroxy-atorvastatin-acyl-glucuronide [extracellular] + H+ [extracellular] -> 2-hydroxy-atorvastatin-acyl-glucuronide [cytoplasm] + H+ [cytoplasm]. Glucuronate transport in via proton symport 2-hydroxy-atorvastatin-acyl-glucuronide, no gene assigned.
- 2-hydroxy-atorvastatin-acid / ortho-hydroxy-atorvastatin acid [cytoplasm] -> 2-hydroxy-atorvastatin-acid / ortho-hydroxy-atorvastatin acid [extracellular]. beta-glucuronidase reaction product export 2-hydroxy-atorvastatin-acid / ortho-hydroxy-atorvastatin acid, no gene assigned.
- 2-hydroxy-atorvastatin-lactone-glucuronide [extracellular] + H+ [extracellular] -> 2-hydroxy-atorvastatin-lactone-glucuronide [cytoplasm] + H+ [cytoplasm]. Glucuronate transport in via proton symport 2-hydroxy-atorvastatin-lactone-glucuronide, no gene assigned.
- 2-hydroxy-atorvastatin-lactone / ortho-hydroxy-atorvastatin lactone [cytoplasm] -> 2-hydroxy-atorvastatin-lactone / ortho-hydroxy-atorvastatin lactone [extracellular]. beta-glucuronidase reaction product export 2-hydroxy-atorvastatin-lactone / ortho-hydroxy-atorvastatin lactone, no gene assigned.
- 2-hydroxy S-ibuprofen-glucuronide [extracellular] + H+ [extracellular] -> 2-hydroxy S-ibuprofen-glucuronide [cytoplasm] + H+ [cytoplasm]. Glucuronate transport in via proton symport (in),2-hydroxy S-ibuprofen-glucuronide, no gene assigned.
- 2-hydroxy-S-ibuprofen [cytoplasm] -> 2-hydroxy-S-ibuprofen [extracellular]. beta-glucuronidase reaction product export,2-hydroxy-S-ibuprofen, no gene assigned.
- 2-Hydroxyphenylacetate [extracellular] + H+ [extracellular] <-> 2-Hydroxyphenylacetate [cytoplasm] + H+ [cytoplasm]. 2-Hydroxyphenylacetate transport in via proton symport reversible, no gene assigned.
- 2-Hydroxy Carbamazepine Glucuronide [extracellular] + H+ [extracellular] -> 2-Hydroxy Carbamazepine Glucuronide [cytoplasm] + H+ [cytoplasm]. Glucuronate transport in via proton symport 2-Hydroxy Carbamazepine Glucuronide, no gene assigned.
- 2-Hydroxycarbamazepine [cytoplasm] -> 2-Hydroxycarbamazepine [extracellular]. beta-glucuronidase reaction product export 2-Hydroxycarbamazepine, no gene assigned.
- 2-Hydroxymetronidazole Glucuronide [extracellular] + H+ [extracellular] -> 2-Hydroxymetronidazole Glucuronide [cytoplasm] + H+ [cytoplasm]. Glucuronate transport in via proton symport 2-Hydroxymetronidazole Glucuronide, no gene assigned.
- 2-Hydroxymetronidazole [cytoplasm] -> 2-Hydroxymetronidazole [extracellular]. beta-glucuronidase reaction product export 2-Hydroxymetronidazole, no gene assigned.
- 3-hydroxy S-ibuprofen-glucuronide [extracellular] + H+ [extracellular] -> 3-hydroxy S-ibuprofen-glucuronide [cytoplasm] + H+ [cytoplasm]. Glucuronate transport in via proton symport (in),3-hydroxy S-ibuprofen-glucuronide, no gene assigned.
- 3-hydroxy S-ibuprofen [cytoplasm] -> 3-hydroxy S-ibuprofen [extracellular]. beta-glucuronidase reaction product export,3-hydroxy S-ibuprofen, no gene assigned.
- 3-methoxy-acetaminophen [cytoplasm] -> 3-methoxy-acetaminophen [extracellular]. beta-glucuronidase reaction product export 3-methoxy-acetaminophen, no gene assigned.
- 3-Hydroxy Carbamazepine Glucuronide [extracellular] + H+ [extracellular] -> 3-Hydroxy Carbamazepine Glucuronide [cytoplasm] + H+ [cytoplasm]. Glucuronate transport in via proton symport 3-Hydroxy Carbamazepine Glucuronide, no gene assigned.
- 3-Hydroxycarbamazepine [cytoplasm] -> 3-Hydroxycarbamazepine [extracellular]. beta-glucuronidase reaction product export 3-Hydroxycarbamazepine, no gene assigned.
- 3-Hydroxydesloratadine Glucuronide [extracellular] + H+ [extracellular] -> 3-Hydroxydesloratadine Glucuronide [cytoplasm] + H+ [cytoplasm]. Glucuronate transport in via proton symport 3-Hydroxydesloratadine Glucuronide, no gene assigned.
- 3-Hydroxydesloratadine [cytoplasm] -> 3-Hydroxydesloratadine [extracellular]. beta-glucuronidase reaction product export 3-Hydroxydesloratadine, no gene assigned.
- 3-Hydroxy N-Desethylamiodarone Glucuronide (3-Hydroxy_MDEA_Glc) (M15) [extracellular] + H+ [extracellular] -> 3-Hydroxy N-Desethylamiodarone Glucuronide (3-Hydroxy_MDEA_Glc) (M15) [cytoplasm] + H+ [cytoplasm]. Glucuronate transport in via proton symport 3-Hydroxy N-Desethylamiodarone Glucuronide (3-Hydroxy_MDEA_Glc) (M15), no gene assigned.
- 3-Hydroxy N-Desethylamiodarone (3-Hydroxy_MDEA) (M8) [cytoplasm] -> 3-Hydroxy N-Desethylamiodarone (3-Hydroxy_MDEA) (M8) [extracellular]. beta-glucuronidase reaction product export 3-Hydroxy N-Desethylamiodarone (3-Hydroxy_MDEA) (M8), no gene assigned.
- 3-Hydroxymorphinan O-Glucuronide [extracellular] + H+ [extracellular] -> 3-Hydroxymorphinan O-Glucuronide [cytoplasm] + H+ [cytoplasm]. Glucuronate transport in via proton symport 3-Hydroxymorphinan O-Glucuronide, no gene assigned.
- 3-Hydroxymorphinan [cytoplasm] -> 3-Hydroxymorphinan [extracellular]. beta-glucuronidase reaction product export 3-Hydroxymorphinan, no gene assigned.
- 4-Dehydroxytempol 1-O-Glucuronide [extracellular] + H+ [extracellular] -> 4-Dehydroxytempol 1-O-Glucuronide [cytoplasm] + H+ [cytoplasm]. Glucuronate transport in via proton symport 4-Dehydroxytempol 1-O-Glucuronide, no gene assigned.
- 4-Dehydroxytempol [cytoplasm] -> 4-Dehydroxytempol [extracellular]. beta-glucuronidase reaction product export 4-Dehydroxytempol, no gene assigned.
- 4-OH-midazolam-glucuronide [extracellular] + H+ [extracellular] -> 4-OH-midazolam-glucuronide [cytoplasm] + H+ [cytoplasm]. Glucuronate transport in via proton symport 4-OH-midazolam-glucuronide, no gene assigned.
- 4-OH-midazolam [cytoplasm] -> 4-OH-midazolam [extracellular]. beta-glucuronidase reaction product export 4-OH-midazolam, no gene assigned.
- 4-Hydroxydiclofenac Glucuronide [extracellular] + H+ [extracellular] -> 4-Hydroxydiclofenac Glucuronide [cytoplasm] + H+ [cytoplasm]. Glucuronate transport in via proton symport 4-Hydroxydiclofenac Glucuronide, no gene assigned.
- 4-Hydroxydiclofenac [cytoplasm] -> 4-Hydroxydiclofenac [extracellular]. beta-glucuronidase reaction product export 4-Hydroxydiclofenac, no gene assigned.
- 4-Hydroxybenzyl Ketoprofen Glucuronide [extracellular] + H+ [extracellular] -> 4-Hydroxybenzyl Ketoprofen Glucuronide [cytoplasm] + H+ [cytoplasm]. Glucuronate transport in via proton symport 4-Hydroxybenzyl Ketoprofen Glucuronide, no gene assigned.
- 4-Hydroxybenzyl Ketoprofen [cytoplasm] -> 4-Hydroxybenzyl Ketoprofen [extracellular]. beta-glucuronidase reaction product export 4-Hydroxybenzyl Ketoprofen, no gene assigned.
- 4-Hydroxy Levamisole Glucuronide [extracellular] + H+ [extracellular] -> 4-Hydroxy Levamisole Glucuronide [cytoplasm] + H+ [cytoplasm]. Glucuronate transport in via proton symport 4-Hydroxy Levamisole Glucuronide, no gene assigned.
- 4-Hydroxy Levamisole (M1) [cytoplasm] -> 4-Hydroxy Levamisole (M1) [extracellular]. beta-glucuronidase reaction product export 4-Hydroxy Levamisole (M1), no gene assigned.
- 4-Hydroxymethamphetamine Glucuronide [extracellular] + H+ [extracellular] -> 4-Hydroxymethamphetamine Glucuronide [cytoplasm] + H+ [cytoplasm]. Glucuronate transport in via proton symport 4-Hydroxymethamphetamine Glucuronide, no gene assigned.
- 4-Hydroxymethamphetamine [cytoplasm] -> 4-Hydroxymethamphetamine [extracellular]. beta-glucuronidase reaction product export 4-Hydroxymethamphetamine, no gene assigned.
- 4-Hydroxypropranolol Glucuronide [extracellular] + H+ [extracellular] -> 4-Hydroxypropranolol Glucuronide [cytoplasm] + H+ [cytoplasm]. Glucuronate transport in via proton symport 4-Hydroxypropranolol Glucuronide, no gene assigned.
- 4-Hydroxypropanolol [cytoplasm] -> 4-Hydroxypropanolol [extracellular]. beta-glucuronidase reaction product export 4-Hydroxypropanolol, no gene assigned.
- 4-Hydroxy Triazolam Glucuronide [extracellular] + H+ [extracellular] -> 4-Hydroxy Triazolam Glucuronide [cytoplasm] + H+ [cytoplasm]. Glucuronate transport in via proton symport 4-Hydroxy Triazolam Glucuronide, no gene assigned.
- 4-Hydroxytriazolam [cytoplasm] -> 4-Hydroxytriazolam [extracellular]. beta-glucuronidase reaction product export 4-Hydroxytriazolam, no gene assigned.
- 4-Hydroxyvoriconazole Glucuronide [extracellular] + H+ [extracellular] -> 4-Hydroxyvoriconazole Glucuronide [cytoplasm] + H+ [cytoplasm]. Glucuronate transport in via proton symport 4-Hydroxyvoriconazole Glucuronide, no gene assigned.
- 4-Hydroxyvoriconazole [cytoplasm] -> 4-Hydroxyvoriconazole [extracellular]. beta-glucuronidase reaction product export 4-Hydroxyvoriconazole, no gene assigned.
- 5-hydroxy-fluvastatin-glucuronide [extracellular] + H+ [extracellular] -> 5-hydroxy-fluvastatin-glucuronide [cytoplasm] + H+ [cytoplasm]. Glucuronate transport in via proton symport 5-hydroxy-fluvastatin-glucuronide, no gene assigned.
- 5-hydroxy-fluvastatin [cytoplasm] -> 5-hydroxy-fluvastatin [extracellular]. beta-glucuronidase reaction product export 5-hydroxy-fluvastatin, no gene assigned.
- 5-Hydroxy-Sulfapyridine-O-Glucuronide [extracellular] + H+ [extracellular] -> 5-Hydroxy-Sulfapyridine-O-Glucuronide [cytoplasm] + H+ [cytoplasm]. Glucuronate transport in via proton symport 5-Hydroxy-Sulfapyridine-O-Glucuronide, no gene assigned.
- 5-Hydroxy-Sulfapyridine [cytoplasm] -> 5-Hydroxy-Sulfapyridine [extracellular]. beta-glucuronidase reaction product export 5-Hydroxy-Sulfapyridine, no gene assigned.
- 6-beta-OH-gliclazide-glucuronide [extracellular] + H+ [extracellular] -> 6-beta-OH-gliclazide-glucuronide [cytoplasm] + H+ [cytoplasm]. Glucuronate transport in via proton symport 6-beta-OH-gliclazide-glucuronide, no gene assigned.
- 6-beta-OH-gliclazide [cytoplasm] -> 6-beta-OH-gliclazide [extracellular]. beta-glucuronidase reaction product export 6-beta-OH-gliclazide, no gene assigned.
- 6-hydroxy-fluvastatin-glucuronide [extracellular] + H+ [extracellular] -> 6-hydroxy-fluvastatin-glucuronide [cytoplasm] + H+ [cytoplasm]. Glucuronate transport in via proton symport 6-hydroxy-fluvastatin-glucuronide, no gene assigned.
- 6-hydroxy-fluvastatin [cytoplasm] -> 6-hydroxy-fluvastatin [extracellular]. beta-glucuronidase reaction product export 6-hydroxy-fluvastatin, no gene assigned.
- 7-beta-OH-gliclazide-glucuronide [extracellular] + H+ [extracellular] -> 7-beta-OH-gliclazide-glucuronide [cytoplasm] + H+ [cytoplasm]. Glucuronate transport in via proton symport (in),7-beta-OH-gliclazide-glucuronide, no gene assigned.
- 7-beta-OH-gliclazide [cytoplasm] -> 7-beta-OH-gliclazide [extracellular]. beta-glucuronidase reaction product export,7-beta-OH-gliclazide, no gene assigned.
- 7-hydroxy-Efavirenz Glucuronide [extracellular] + H+ [extracellular] -> 7-hydroxy-Efavirenz Glucuronide [cytoplasm] + H+ [cytoplasm]. Glucuronate transport in via proton symport 7-hydroxy-Efavirenz Glucuronide, no gene assigned.
- 7-hydroxy-Efavirenz [cytoplasm] -> 7-hydroxy-Efavirenz [extracellular]. beta-glucuronidase reaction product export 7-hydroxy-Efavirenz, no gene assigned.
- 8,14-Dihydroxyefavirenz Glucuronide [extracellular] + H+ [extracellular] -> 8,14-Dihydroxyefavirenz Glucuronide [cytoplasm] + H+ [cytoplasm]. Glucuronate transport in via proton symport 8 14-Dihydroxyefavirenz Glucuronide, no gene assigned.
- 8,14-Dihydroxyefavirenz [cytoplasm] -> 8,14-Dihydroxyefavirenz [extracellular]. beta-glucuronidase reaction product export 8 14-Dihydroxyefavirenz, no gene assigned.
- 8-hydroxy-Efavirenz Glucuronide [extracellular] + H+ [extracellular] -> 8-hydroxy-Efavirenz Glucuronide [cytoplasm] + H+ [cytoplasm]. Glucuronate transport in via proton symport 8-hydroxy-Efavirenz Glucuronide, no gene assigned.
- 8-hydroxy-Efavirenz [cytoplasm] -> 8-hydroxy-Efavirenz [extracellular]. beta-glucuronidase reaction product export 8-hydroxy-Efavirenz, no gene assigned.
- N-acetyl-D-glucosamine [extracellular] + H+ [extracellular] -> N-acetyl-D-glucosamine [cytoplasm] + H+ [cytoplasm]. N-acetylglucosamine transport via proton symport irreversible, no gene assigned.
- N-acetyl-D-glucosamine [extracellular] + Phosphoenolpyruvate [cytoplasm] -> N-acetyl-D-glucosamine 6-phosphate(2-) [cytoplasm] + Pyruvate [cytoplasm]. N-Acetyl-D-glucosamine transport via PEP:Pyr PTS (EC 2.7.1.69), encoded by HMPREF1162_RS05340 and unknown gene and HMPREF1162_RS06735 and HMPREF1162_RS05340.
- H+ [extracellular] + Pyruvate [extracellular] <-> H+ [cytoplasm] + Pyruvate [cytoplasm]. Transport of Pyruvate Reversible via Proton Symport, no gene assigned.
- Acetaminophen glucuronide [extracellular] + H+ [extracellular] -> Acetaminophen glucuronide [cytoplasm] + H+ [cytoplasm]. Glucuronate transport in via proton symport Acetaminophen glucuronide, no gene assigned.
- Acetaminophen Glucuronide [extracellular] + H+ [extracellular] -> Acetaminophen Glucuronide [cytoplasm] + H+ [cytoplasm]. Glucuronate transport in via proton symport Acetaminophen Glucuronide, no gene assigned.
- acetaminophen/ paracetamol [cytoplasm] -> acetaminophen/ paracetamol [extracellular]. beta-glucuronidase reaction product export Acetaminophen, no gene assigned.
- Acetyl 4-Aminobenzoylglycine Glucuronide [extracellular] + H+ [extracellular] -> Acetyl 4-Aminobenzoylglycine Glucuronide [cytoplasm] + H+ [cytoplasm]. Glucuronate transport in via proton symport Acetyl 4-Aminobenzoylglycine Glucuronide, no gene assigned.
- Acetyl 4-Aminobenzoylglycine [cytoplasm] -> Acetyl 4-Aminobenzoylglycine [extracellular]. beta-glucuronidase reaction product export Acetyl 4-Aminobenzoylglycine, no gene assigned.
- Acetate [extracellular] <-> Acetate [cytoplasm]. acetate transporter, no gene assigned.
- Adenosylcobalamin [extracellular] + ATP [cytoplasm] + H2O [cytoplasm] -> Adenosylcobalamin [cytoplasm] + ADP [cytoplasm] + H+ [cytoplasm] + phosphate [cytoplasm]. Adenosylcobalamin transport via ABC system, encoded by 1051006.4.1358_56.peg or 1051006.4.2084_55.peg.
- L-alanyl-L-aspartate [extracellular] + ATP [cytoplasm] + H2O [cytoplasm] -> ADP [cytoplasm] + L-alanyl-L-aspartate [cytoplasm] + H+ [cytoplasm] + phosphate [cytoplasm]. L-alanyl-L-aspartate transport via ABC system, encoded by HMPREF1162_RS10770 or HMPREF1162_RS04240 or HMPREF1162_RS10775 or HMPREF1162_RS01130 or HMPREF1162_RS04235.
- L-alanyl-L-glutamine [extracellular] + ATP [cytoplasm] + H2O [cytoplasm] -> ADP [cytoplasm] + L-alanyl-L-glutamine [cytoplasm] + H+ [cytoplasm] + phosphate [cytoplasm]. L-alanyl-L-glutamine transport via ABC system, encoded by HMPREF1162_RS10770 or HMPREF1162_RS04240 or HMPREF1162_RS01130 or HMPREF1162_RS10775 or HMPREF1162_RS04235.
- L-alanyl-L-glutamate [extracellular] + ATP [cytoplasm] + H2O [cytoplasm] -> ADP [cytoplasm] + L-alanyl-L-glutamate [cytoplasm] + H+ [cytoplasm] + phosphate [cytoplasm]. L-alanyl-L-glutamate transport via ABC system, encoded by HMPREF1162_RS10770 or HMPREF1162_RS04240 or HMPREF1162_RS01130 or HMPREF1162_RS10775 or HMPREF1162_RS04235.
- L-alanylglycine [extracellular] + ATP [cytoplasm] + H2O [cytoplasm] -> ADP [cytoplasm] + L-alanylglycine [cytoplasm] + H+ [cytoplasm] + phosphate [cytoplasm]. L-alanylglycine transport via ABC system, encoded by HMPREF1162_RS04240 or HMPREF1162_RS10770 or HMPREF1162_RS04235 or HMPREF1162_RS10775 or HMPREF1162_RS01130.
- L-alanyl-L-histidine [extracellular] + ATP [cytoplasm] + H2O [cytoplasm] -> ADP [cytoplasm] + L-alanyl-L-histidine [cytoplasm] + H+ [cytoplasm] + phosphate [cytoplasm]. L-alanyl-L-histidine transport via ABC system, encoded by HMPREF1162_RS10770 or HMPREF1162_RS04240 or HMPREF1162_RS04235 or HMPREF1162_RS10775 or HMPREF1162_RS01130.
- L-alanyl-L-leucine [extracellular] + ATP [cytoplasm] + H2O [cytoplasm] -> ADP [cytoplasm] + L-alanyl-L-leucine [cytoplasm] + H+ [cytoplasm] + phosphate [cytoplasm]. L-alanyl-L-leucine transport via ABC system, encoded by HMPREF1162_RS04240 or HMPREF1162_RS10770 or HMPREF1162_RS04235 or HMPREF1162_RS10775 or HMPREF1162_RS01130.
- L-alanine [extracellular] <-> L-alanine [cytoplasm]. Transport of Alanine via Pat4, encoded by 1051006.4.828.peg or 1051006.4.1556.peg or 1051006.4.1557.peg or 1051006.4.1992.peg or 1051006.4.1993.peg.
- L-alanyl-L-threonine [extracellular] + ATP [cytoplasm] + H2O [cytoplasm] -> ADP [cytoplasm] + L-alanyl-L-threonine [cytoplasm] + H+ [cytoplasm] + phosphate [cytoplasm]. L-alanyl-L-threonine transport via ABC system, encoded by HMPREF1162_RS10770 or HMPREF1162_RS04240 or HMPREF1162_RS01130 or HMPREF1162_RS10775 or HMPREF1162_RS04235.
- L-alanine [extracellular] + H+ [extracellular] -> L-alanine [cytoplasm] + H+ [cytoplasm]. L-alanine transport in via proton symport, encoded by HMPREF1162_RS08995.
- Allantoin [extracellular] + H+ [extracellular] <-> Allantoin [cytoplasm] + H+ [cytoplasm]. Allatoin transport in via proton symport, encoded by HMPREF1162_RS05665 or HMPREF1162_RS04625.
- 4-Hydroxyalprazolam Glucuronide [extracellular] + H+ [extracellular] -> 4-Hydroxyalprazolam Glucuronide [cytoplasm] + H+ [cytoplasm]. Glucuronate transport in via proton symport 4-Hydroxyalprazolam Glucuronide, no gene assigned.
- 4-Hydroxyalprazolam [cytoplasm] -> 4-Hydroxyalprazolam [extracellular]. beta-glucuronidase reaction product export 4-Hydroxyalprazolam, no gene assigned.
- Alpha-Hydroxyalprazolam Glucuronide [extracellular] + H+ [extracellular] -> Alpha-Hydroxyalprazolam Glucuronide [cytoplasm] + H+ [cytoplasm]. Glucuronate transport in via proton symport Alpha-Hydroxyalprazolam Glucuronide, no gene assigned.
- Alpha-Hydroxyalprazolam [cytoplasm] -> Alpha-Hydroxyalprazolam [extracellular]. beta-glucuronidase reaction product export Alpha-Hydroxyalprazolam, no gene assigned.
- Desmethylalfentanil Glucuronide (AM14 Glucuronide) [extracellular] + H+ [extracellular] -> Desmethylalfentanil Glucuronide (AM14 Glucuronide) [cytoplasm] + H+ [cytoplasm]. Glucuronate transport in via proton symport Desmethylalfentanil Glucuronide (AM14 Glucuronide), no gene assigned.
- Desmethylalfentanil (AM14) [cytoplasm] -> Desmethylalfentanil (AM14) [extracellular]. beta-glucuronidase reaction product export Desmethylalfentanil (AM14), no gene assigned.
- AM1c (cyclosporine) [cytoplasm] -> AM1c (cyclosporine) [extracellular]. beta-glucuronidase reaction product export AM1c (cyclosporine), no gene assigned.
- AM1c-glucuronide (cyclosporine) [extracellular] + H+ [extracellular] -> AM1c-glucuronide (cyclosporine) [cytoplasm] + H+ [cytoplasm]. Glucuronate transport in via proton symport AM1c-glucuronide (cyclosporine), no gene assigned.
- N-(4-Hydroxyphenyl)Propanamide Glucuronide (AM5 Glucuronide) [extracellular] + H+ [extracellular] -> N-(4-Hydroxyphenyl)Propanamide Glucuronide (AM5 Glucuronide) [cytoplasm] + H+ [cytoplasm]. Glucuronate transport in via proton symport N-(4-Hydroxyphenyl)Propanamide Glucuronide (AM5 Glucuronide), no gene assigned.
- N-(4-Hydroxyphenyl)Propanamide (AM5) [cytoplasm] -> N-(4-Hydroxyphenyl)Propanamide (AM5) [extracellular]. beta-glucuronidase reaction product export N-(4-Hydroxyphenyl)Propanamide (AM5), no gene assigned.
- Desmethylnoralfentanil Glucuronide (AM6 Glucuronide) [extracellular] + H+ [extracellular] -> Desmethylnoralfentanil Glucuronide (AM6 Glucuronide) [cytoplasm] + H+ [cytoplasm]. Glucuronate transport in via proton symport Desmethylnoralfentanil Glucuronide (AM6 Glucuronide), no gene assigned.
- Desmethylnoralfentanil (AM6) [cytoplasm] -> Desmethylnoralfentanil (AM6) [extracellular]. beta-glucuronidase reaction product export Desmethylnoralfentanil (AM6), no gene assigned.
- Carboxylamiodarone Glucuronide (M19) [extracellular] + H+ [extracellular] -> Carboxylamiodarone Glucuronide (M19) [cytoplasm] + H+ [cytoplasm]. Glucuronate transport in via proton symport Carboxylamiodarone Glucuronide (M19), no gene assigned.
- Carboxylamiodarone (M12) [cytoplasm] -> Carboxylamiodarone (M12) [extracellular]. beta-glucuronidase reaction product export Carboxylamiodarone (M12), no gene assigned.
- Amiodarone Glucuronide (M16) [extracellular] + H+ [extracellular] -> Amiodarone Glucuronide (M16) [cytoplasm] + H+ [cytoplasm]. Glucuronate transport in via proton symport Amiodarone Glucuronide (M16), no gene assigned.
- Amiodarone [cytoplasm] -> Amiodarone [extracellular]. beta-glucuronidase reaction product export Amiodarone, no gene assigned.
- Amantadine M6 Glucuronide [extracellular] + H+ [extracellular] -> Amantadine M6 Glucuronide [cytoplasm] + H+ [cytoplasm]. Glucuronate transport in via proton symport Amantadine M6 Glucuronide, no gene assigned.
- Oxidation Product Of M3 M6 [cytoplasm] -> Oxidation Product Of M3 M6 [extracellular]. beta-glucuronidase reaction product export Oxidation Product Of M3 M6, no gene assigned.
- 4-Aminobenzoylglycine Glucuronide [extracellular] + H+ [extracellular] -> 4-Aminobenzoylglycine Glucuronide [cytoplasm] + H+ [cytoplasm]. Glucuronate transport in via proton symport 4-Aminobenzoylglycine Glucuronide, no gene assigned.
- 4-Aminobenzoylglycine [cytoplasm] -> 4-Aminobenzoylglycine [extracellular]. beta-glucuronidase reaction product export 4-Aminobenzoylglycine, no gene assigned.
- Arbutin [extracellular] + Phosphoenolpyruvate [cytoplasm] -> Arbutin 6-phosphate [cytoplasm] + Pyruvate [cytoplasm]. arbutin transport via PEP:Pyr PTS, encoded by HMPREF1162_RS06735 and HMPREF1162_RS01980 and HMPREF1162_RS01980 and HMPREF1162_RS01980 and unknown gene.
- L-asparagine [extracellular] + H+ [extracellular] <-> L-asparagine [cytoplasm] + H+ [cytoplasm]. L-asparagine reversible transport via proton symport, no gene assigned.
- atorvastatin-acid [cytoplasm] -> atorvastatin-acid [extracellular]. beta-glucuronidase reaction product export atorvastatin-acid, no gene assigned.
- atorvastatin-acyl-glucuronide / G2 [extracellular] + H+ [extracellular] -> atorvastatin-acyl-glucuronide / G2 [cytoplasm] + H+ [cytoplasm]. Glucuronate transport in via proton symport atorvastatin-acyl-glucuronide / G2, no gene assigned.
- atorvastatin-ether-glucuronide -G1 [extracellular] + H+ [extracellular] -> atorvastatin-ether-glucuronide -G1 [cytoplasm] + H+ [cytoplasm]. Glucuronate transport in via proton symport atorvastatin-ether-glucuronide -G1, no gene assigned.
- atorvastatin-lactone-ether-glucuronide / G3 [extracellular] + H+ [extracellular] -> atorvastatin-lactone-ether-glucuronide / G3 [cytoplasm] + H+ [cytoplasm]. Glucuronate transport in via proton symport atorvastatin-lactone-ether-glucuronide / G3, no gene assigned.
- atorvastatin-lactone [cytoplasm] -> atorvastatin-lactone [extracellular]. beta-glucuronidase reaction product export atorvastatin-lactone, no gene assigned.
- Bis-(P-Hydroxy-Phenyl)-Pyridyl-2-Methane Glucuronide [extracellular] + H+ [extracellular] -> Bis-(P-Hydroxy-Phenyl)-Pyridyl-2-Methane Glucuronide [cytoplasm] + H+ [cytoplasm]. Glucuronate transport in via proton symport Bis-(P-Hydroxy-Phenyl)-Pyridyl-2-Methane Glucuronide, no gene assigned.
- (Bis-(P-Hydroxyphenyl)-Pyridyl-2-Methane [cytoplasm] -> (Bis-(P-Hydroxyphenyl)-Pyridyl-2-Methane [extracellular]. beta-glucuronidase reaction product export (Bis-(P-Hydroxyphenyl)-Pyridyl-2-Methane, no gene assigned.
- BILR 355 [cytoplasm] -> BILR 355 [extracellular]. beta-glucuronidase reaction product export BILR 355, no gene assigned.
- BILR M10 [extracellular] + H+ [extracellular] -> BILR M10 [cytoplasm] + H+ [cytoplasm]. Glucuronate transport in via proton symport BILR M10, no gene assigned.
- BILR M12 [extracellular] + H+ [extracellular] -> BILR M12 [cytoplasm] + H+ [cytoplasm]. Glucuronate transport in via proton symport BILR M12, no gene assigned.
- BILR M14 [cytoplasm] -> BILR M14 [extracellular]. beta-glucuronidase reaction product export BILR M14, no gene assigned.
- BILR M15 [extracellular] + H+ [extracellular] -> BILR M15 [cytoplasm] + H+ [cytoplasm]. Glucuronate transport in via proton symport BILR M15, no gene assigned.
- BILR M16 [extracellular] + H+ [extracellular] -> BILR M16 [cytoplasm] + H+ [cytoplasm]. Glucuronate transport in via proton symport BILR M16, no gene assigned.
- BILR M7 [cytoplasm] -> BILR M7 [extracellular]. beta-glucuronidase reaction product export BILR M7, no gene assigned.
- Bosentan Glucuronide [extracellular] + H+ [extracellular] -> Bosentan Glucuronide [cytoplasm] + H+ [cytoplasm]. Glucuronate transport in via proton symport Bosentan Glucuronide, no gene assigned.
- Bosentan [cytoplasm] -> Bosentan [extracellular]. beta-glucuronidase reaction product export Bosentan, no gene assigned.
- ATP [cytoplasm] + Biotin [extracellular] + H2O [cytoplasm] -> ADP [cytoplasm] + Biotin [cytoplasm] + H+ [cytoplasm] + phosphate [cytoplasm]. Biotin transport via ABC system, encoded by 1051006.4.136_16.peg or 1051006.4.137_18.peg or 1051006.4.138_17.peg.
- ATP [cytoplasm] + butanesulfonate [extracellular] + H2O [cytoplasm] -> ADP [cytoplasm] + butanesulfonate [cytoplasm] + H+ [cytoplasm] + phosphate [cytoplasm]. butanesulfonate transport via ABC system, encoded by HMPREF1162_RS01450 and unknown genes.
- Benzoic Acid Glucuronide [extracellular] + H+ [extracellular] -> Benzoic Acid Glucuronide [cytoplasm] + H+ [cytoplasm]. Glucuronate transport in via proton symport Benzoic Acid Glucuronide, no gene assigned.
- benzoate [cytoplasm] -> benzoate [extracellular]. beta-glucuronidase reaction product export Benzoate, no gene assigned.
- S-carboxy ibuprofen glucuronide [extracellular] + H+ [extracellular] -> S-carboxy ibuprofen glucuronide [cytoplasm] + H+ [cytoplasm]. Glucuronate transport in via proton symport (in),S-carboxy ibuprofen glucuronide, no gene assigned.
- S-carboxy ibuprofen [cytoplasm] -> S-carboxy ibuprofen [extracellular]. beta-glucuronidase reaction product export,S-carboxy ibuprofen, no gene assigned.
- calcium(2+) [extracellular] + H+ [cytoplasm] -> calcium(2+) [cytoplasm] + H+ [extracellular]. Calcium transport via proton antiport, irreversible, no gene assigned.
- ATP [cytoplasm] + Cob(I)alamin [extracellular] + H2O [cytoplasm] -> ADP [cytoplasm] + Cob(I)alamin [cytoplasm] + H+ [cytoplasm] + phosphate [cytoplasm]. Cob(1)alamin transport via ABC system (EC 3.6.3.33), encoded by unknown gene and HMPREF1162_RS10175 and unknown gene and HMPREF1162_RS10180.
- ATP [cytoplasm] + Cob(II)alamin [extracellular] + H2O [cytoplasm] -> ADP [cytoplasm] + Cob(II)alamin [cytoplasm] + H+ [cytoplasm] + phosphate [cytoplasm]. Cob(II)alamin transport via ABC system, encoded by unknown gene and HMPREF1162_RS10175 and HMPREF1162_RS10180.
- Carbamazepine Glucuronide [extracellular] + H+ [extracellular] -> Carbamazepine Glucuronide [cytoplasm] + H+ [cytoplasm]. Glucuronate transport in via proton symport Carbamazepine Glucuronide, no gene assigned.
- Carbamazepine [cytoplasm] -> Carbamazepine [extracellular]. beta-glucuronidase reaction product export Carbamazepine, no gene assigned.
- ATP [cytoplasm] + Cadmium [cytoplasm] + H2O [cytoplasm] -> ADP [cytoplasm] + Cadmium [extracellular] + H+ [cytoplasm] + phosphate [cytoplasm]. cadmium transport out via ABC system (EC 3.6.3.3, 3.6.3.46), encoded by HMPREF1162_RS04780 or HMPREF1162_RS05885 or HMPREF1162_RS03820.
- Cadmium [cytoplasm] + H+ [extracellular] + potassium [extracellular] <-> Cadmium [extracellular] + H+ [cytoplasm] + potassium [cytoplasm]. cadmium transport out via antiport, reversible, encoded by HMPREF1162_RS01365.
- potassium [extracellular] <-> potassium [cytoplasm]. potassium transport via uniport reversible (facilitated diffusion), no gene assigned.
- H+ [extracellular] + potassium [cytoplasm] -> H+ [cytoplasm] + potassium [extracellular]. potassium proton antiporter irreversible, encoded by HMPREF1162_RS02235 or HMPREF1162_RS02230.
- ATP [cytoplasm] + H2O [cytoplasm] + potassium [extracellular] -> ADP [cytoplasm] + H+ [extracellular] + potassium [cytoplasm] + phosphate [cytoplasm]. H+/K+ Gastric/Non-Gastric P-ATPase And ABC ATPase (EC 3.6.3.10, 3.6.3.12), encoded by HMPREF1162_RS10235 or HMPREF1162_RS10230 or HMPREF1162_RS10240.
- H+ [extracellular] + potassium [extracellular] + Zinc [cytoplasm] <-> H+ [cytoplasm] + potassium [cytoplasm] + Zinc [extracellular]. Zinc transport out via antiport, encoded by HMPREF1162_RS01365.
- ATP [cytoplasm] + H2O [cytoplasm] + Zinc [extracellular] -> ADP [cytoplasm] + H+ [cytoplasm] + phosphate [cytoplasm] + Zinc [cytoplasm]. zinc transport via ABC system (EC 3.6.3.5), encoded by (HMPREF1162_RS05695 or HMPREF1162_RS05680 or HMPREF1162_RS00140) and HMPREF1162_RS05685 and (HMPREF1162_RS05675 or HMPREF1162_RS09565 or HMPREF1162_RS00150).
- CD6168 Glucuronide [extracellular] + H+ [extracellular] -> CD6168 Glucuronide [cytoplasm] + H+ [cytoplasm]. Glucuronate transport in via proton symport CD6168 Glucuronide, no gene assigned.
- CD6168 [cytoplasm] -> CD6168 [extracellular]. beta-glucuronidase reaction product export CD6168, no gene assigned.
- cellobiose [extracellular] + Phosphoenolpyruvate [cytoplasm] -> 6-Phospho-beta-D-glucosyl-(1,4)-D-glucose [cytoplasm] + Pyruvate [cytoplasm]. cellobiose transport via PEPPyr PTS, encoded by HMPREF1162_RS01810 and HMPREF1162_RS01805.
- ATP [cytoplasm] + L-cysteinylglycine [extracellular] + H2O [cytoplasm] -> ADP [cytoplasm] + L-cysteinylglycine [cytoplasm] + H+ [cytoplasm] + phosphate [cytoplasm]. L-cysteinylglycine transport via ABC system, encoded by HMPREF1162_RS10770 or HMPREF1162_RS04240 or HMPREF1162_RS10775 or HMPREF1162_RS01130 or HMPREF1162_RS04235.
- Chloramphenicol 3-Glucuronide [extracellular] + H+ [extracellular] -> Chloramphenicol 3-Glucuronide [cytoplasm] + H+ [cytoplasm]. Glucuronate transport in via proton symport Chloramphenicol 3-Glucuronide, no gene assigned.
- Chloramphenicol [cytoplasm] -> Chloramphenicol [extracellular]. beta-glucuronidase reaction product export Chloramphenicol, no gene assigned.
- Carboxycelecoxib Glucuronide [extracellular] + H+ [extracellular] -> Carboxycelecoxib Glucuronide [cytoplasm] + H+ [cytoplasm]. Glucuronate transport in via proton symport Carboxycelecoxib Glucuronide, no gene assigned.
- Carboxycelecoxib [cytoplasm] -> Carboxycelecoxib [extracellular]. beta-glucuronidase reaction product export Carboxycelecoxib, no gene assigned.
- Celecoxib Glucuronide [extracellular] + H+ [extracellular] -> Celecoxib Glucuronide [cytoplasm] + H+ [cytoplasm]. Glucuronate transport in via proton symport Celecoxib Glucuronide, no gene assigned.
- Celecoxib [cytoplasm] -> Celecoxib [extracellular]. beta-glucuronidase reaction product export Celecoxib, no gene assigned.
- Clopidogrel Carboxylic Acid [cytoplasm] -> Clopidogrel Carboxylic Acid [extracellular]. beta-glucuronidase reaction product export Clopidogrel Carboxylic Acid, no gene assigned.
- Clopidogrel Acyl-Beta-D-Glucuronide [extracellular] + H+ [extracellular] -> Clopidogrel Acyl-Beta-D-Glucuronide [cytoplasm] + H+ [cytoplasm]. Glucuronate transport in via proton symport Clopidogrel Acyl-Beta-D-Glucuronide, no gene assigned.
- CO2 [extracellular] <-> CO2 [cytoplasm]. CO2 Transporter via Diffusion, no gene assigned.
- Co2+ [cytoplasm] <-> Co2+ [extracellular]. cobalt transport in/out via permease (no H+), encoded by HMPREF1162_RS07435.
- cerivastatin-M1 [cytoplasm] -> cerivastatin-M1 [extracellular]. beta-glucuronidase reaction product export cerivastatin-M1, no gene assigned.
- cerivastatin-M23 [cytoplasm] -> cerivastatin-M23 [extracellular]. beta-glucuronidase reaction product export cerivastatin-M23, no gene assigned.
- cytosine [extracellular] + H+ [extracellular] <-> cytosine [cytoplasm] + H+ [cytoplasm]. cytosine transport inout via proton symporter, encoded by HMPREF1162_RS05665 or HMPREF1162_RS04625.